Protein homeostasis > proteolysis > cysteine-type peptidase activities > C13-class asparaginyl endopeptidase (Legumain)
Populus trichocarpa, MapMan bin assignment (PLAZA 5.0)

Identifier: 19.4.1.3
Parent bin: Protein homeostasis > proteolysis > cysteine-type peptidase activities

Genes assigned to this bin (5):
- LOC18094383 (vacuolar-processing enzyme-like)
- LOC7462273 (vacuolar-processing enzyme)
- LOC7463725 (vacuolar-processing enzyme)
- LOC7465529 (vacuolar-processing enzyme)
- LOC7490837 (vacuolar-processing enzyme alpha-isozyme)
